Pathway: Methane metabolism - Idiomarina piscisalsi
KEGG pathway ipi00680
Organism: Idiomarina piscisalsi (Prokaryotes > Bacteria > other Gammaproteobacteria > Idiomarina)
Genes are placed on KEGG's reference pathway by orthology. The organism may not use every step.
Class: Metabolism > Energy metabolism

Serine biosynthesis, glycerate-3P => serine (module M00020, complete in this genome):
Step 1: 3-Phospho-D-glycerate => 3-Phosphonooxypyruvate. 3-Phospho-D-glycerate + NAD+ <=> 3-Phosphonooxypyruvate + NADH + H+ (R01513, EC 1.1.1.95). Catalysed by D-3-phosphoglycerate dehydrogenase / 2-oxoglutarate reductase: CEW91_02630.
Step 2: 3-Phosphonooxypyruvate => O-Phospho-L-serine. O-Phospho-L-serine + 2-Oxoglutarate <=> 3-Phosphonooxypyruvate + L-Glutamate (R04173, EC 2.6.1.52). Catalysed by phosphoserine aminotransferase: CEW91_05925.
Step 3: O-Phospho-L-serine => L-Serine. O-Phospho-L-serine + H2O <=> L-Serine + Orthophosphate (R00582, EC 3.1.3.3). Catalysed by phosphoserine phosphatase: serB (CEW91_03720).

Formaldehyde assimilation, xylulose monophosphate pathway (module M00344, partly present):
Step 1: Formaldehyde => Glycerone. Reaction R01440. No gene is listed for this step.
Step 2: Glycerone => Glycerone phosphate. Reaction R01011. No gene is listed for this step.
Step 3: Glycerone phosphate <=> D-Fructose 1,6-bisphosphate. D-Fructose 1,6-bisphosphate <=> Glycerone phosphate + D-Glyceraldehyde 3-phosphate (R01068, EC 4.1.2.13). Catalysed by fructose-bisphosphate aldolase, class II: CEW91_02160.
Step 4: D-Fructose 1,6-bisphosphate => D-Fructose 6-phosphate. D-Fructose 1,6-bisphosphate + H2O <=> D-Fructose 6-phosphate + Orthophosphate (R00762, EC 3.1.3.11). Catalysed by fructose-1,6-bisphosphatase I: CEW91_01815.

Further reactions:
- Glycine => L-Serine. 5,10-Methylenetetrahydrofolate + Glycine + H2O <=> Tetrahydrofolate + L-Serine (R00945, EC 2.1.2.1). Catalysed by glycine hydroxymethyltransferase: glyA (CEW91_03755).
- Hydroxypyruvate => D-Glycerate. D-Glycerate + NAD+ <=> Hydroxypyruvate + NADH + H+ (R01388, EC 1.1.1.29). Catalysed by glycerate dehydrogenase: CEW91_04895.
- 2-Phospho-D-glycerate <=> Phosphoenolpyruvate. 2-Phospho-D-glycerate <=> Phosphoenolpyruvate + H2O (R00658, EC 4.2.1.11). Catalysed by enolase 1/2/3: CEW91_07290.
- Oxaloacetate => (S)-Malate. (S)-Malate + NAD+ <=> Oxaloacetate + NADH + H+ (R00342, EC 1.1.1.37). Catalysed by malate dehydrogenase: CEW91_10235.
- Acetate <=> Acetyl-CoA. ATP + Acetate + CoA <=> AMP + Diphosphate + Acetyl-CoA (R00235, EC 6.2.1.1). Catalysed by acetyl-CoA synthetase: acs (CEW91_02995).
- (2R)-3-Sulfolactate => 3-Sulfopyruvate. (2R)-3-Sulfolactate + NAD+ <=> 3-Sulfopyruvate + NADH + H+ (R07136, EC 1.1.1.37). Catalysed by malate dehydrogenase: CEW91_10235.
- D-Fructose 6-phosphate => D-Fructose 1,6-bisphosphate. ATP + D-Fructose 6-phosphate <=> ADP + D-Fructose 1,6-bisphosphate (R00756, EC 2.7.1.11). Catalysed by 6-phosphofructokinase 1: CEW91_09530.
- L-Serine => 5,10-Methylenetetrahydromethanopterin. L-Serine + 5,6,7,8-Tetrahydromethanopterin <=> 5,10-Methylenetetrahydromethanopterin + Glycine + H2O (R09099, EC 2.1.2.1). Catalysed by glycine hydroxymethyltransferase: glyA.
- 2-Phospho-D-glycerate <=> 3-Phospho-D-glycerate (R01518, EC 5.4.2.12). Catalysed by 2,3-bisphosphoglycerate-independent phosphoglycerate mutase: CEW91_11405.
- Pyruvate => Phosphoenolpyruvate. ATP + Pyruvate + H2O <=> AMP + Phosphoenolpyruvate + Orthophosphate (R00199, EC 2.7.9.2). Catalysed by pyruvate, water dikinase: CEW91_06140.
- S-(Hydroxymethyl)glutathione => S-Formylglutathione. S-(Hydroxymethyl)glutathione + NAD+ <=> S-Formylglutathione + NADH + H+ (R06983, EC 1.1.1.284). Catalysed by S-(hydroxymethyl)glutathione dehydrogenase / alcohol dehydrogenase: CEW91_04160.
- S-Formylglutathione => Formate. S-Formylglutathione + H2O <=> Formate + Glutathione (R00527, EC 3.1.2.12). Catalysed by S-formylglutathione hydrolase: fghA (CEW91_04155).

Modules complete in this genome:
- Serine biosynthesis, glycerate-3P => serine (M00020)
